Organism: Marchantia polymorpha
Source: MapMan bin assignment (MapMan store resource 538)

Genes assigned to this bin (3):
- mapoly0042s0084
- mapoly0098s0028
- mapoly0138s0016

MapMan bin: Cell wall organisation > pectin > modification and degradation > pectin-dependent cell adhesion > regulatory protein (ELMO)
Identifier: 21.3.5.5.5
Parent bin: Cell wall organisation > pectin > modification and degradation > pectin-dependent cell adhesion
